Organism: Baudoinia panamericana UAMH 10762. Proteins placed by automatic annotation (unreviewed entries).

Sub-pathway: phenylpyruvate from prephenate
Step 1 of 1: prephenate dehydratase (EC 4.2.1.51). Genes: BAUCODRAFT_68711 (M2NDB3)
  prephenate + H(+) = 3-phenylpyruvate + CO2 + H2O [RHEA:21648]

Pathway: L-phenylalanine biosynthesis (amino-acid biosynthesis) in Baudoinia panamericana UAMH 10762.
